L-arabinan degradation in Botrytis cinerea B05.10

Class: Glycan metabolism. Proteins placed by automatic annotation (unreviewed entries).

Other members. Genes: Bcara1 (BCIN_02g07700, A0A384JA33), BCIN_04g06990 (A0A384JG44), BCIN_08g00890 (A0A384JPB5), BCIN_09g04440 (A0A384JTC1), BCIN_13g03950 (A0A384K194), BCIN_14g02800 (A0A384K2T6)
